A KEGG organism pathway
Organism: Wolinella succinogenes (Prokaryotes > Bacteria > Campylobacterota > Wolinella)
Projected from a reference pathway through KEGG orthologs, so not all of it need apply to this organism.

Reactions:
Succinate <=> Fumarate. Quinone + Succinate <=> Hydroquinone + Fumarate (R02164, EC 1.3.5.1). Catalysed by succinate dehydrogenase flavoprotein subunit: FRDA (WS0831); succinate dehydrogenase iron-sulfur subunit: SDHB (WS1921); succinate dehydrogenase cytochrome b subunit: sdhC (WS1922); succinate dehydrogenase iron-sulfur subunit: FRDB (WS0830); succinate dehydrogenase subunit C: FRDC2 (WS0829), FRDC (WS0832).
Pyruvate => (S)-2-Acetolactate. (S)-2-Acetolactate + CO2 <=> 2 Pyruvate (R00226, EC 2.2.1.6). Catalysed by acetolactate synthase I/II/III large subunit: ILVI (WS0103); acetolactate synthase I/III small subunit: ILVH (WS0102).
Pyruvate => Acetyl-CoA. 2 Reduced ferredoxin + Acetyl-CoA + CO2 + 2 H+ <=> 2 Oxidized ferredoxin + Pyruvate + CoA (R01196, EC 1.2.7.1, 1.2.7.11). Catalysed by pyruvate ferredoxin oxidoreductase alpha subunit: WS2130; pyruvate ferredoxin oxidoreductase beta subunit: WS2128; pyruvate ferredoxin oxidoreductase delta subunit: WS2131; pyruvate ferredoxin oxidoreductase gamma subunit: WS2132; 2-oxoglutarate/2-oxoacid ferredoxin oxidoreductase subunit alpha: WS1068; 2-oxoglutarate/2-oxoacid ferredoxin oxidoreductase subunit beta: WS1069.

Compounds on the reference map, across all species:
Pyruvate; Acetyl-CoA; L-Glutamate; 2-Oxoglutarate; Succinate; Succinyl-CoA; Fumarate; Methanol; Butanoyl-CoA; Acetoacetate; Acetone; Succinate semialdehyde; Butanoic acid; Acetoacetyl-CoA; 4-Aminobutanoate; (S)-3-Hydroxy-3-methylglutaryl-CoA; (R)-Malate; Diacetyl; (R)-Acetoin; Crotonoyl-CoA; 4-Hydroxybutanoic acid; (R)-3-Hydroxybutanoate; (S)-3-Hydroxybutanoyl-CoA; Maleic acid; Butanal; (S)-Acetoin; Propan-2-ol; Vinylacetyl-CoA; Glutaconyl-1-CoA; Butanoylphosphate; 2-Hydroxyglutarate; (R,R)-Butane-2,3-diol; (S,S)-Butane-2,3-diol; 2-Hydroxyglutaryl-CoA; (R)-3-Hydroxybutanoyl-CoA; (R)-3-((R)-3-Hydroxybutanoyloxy)butanoate; (S)-2-Acetolactate; 1-Butanol; Poly-beta-hydroxybutyrate; 3-Butynoate; 3-Butyn-1-al; 3-Butyn-1-ol; 4-Hydroxybutyryl-CoA; Methyl acetate; meso-2,3-Butanediol; Propane; Butane

Name of this pathway: Butanoate metabolism - Wolinella succinogenes
KEGG pathway wsu00650
Class: Metabolism > Carbohydrate metabolism

Related pathways:
Glycolysis / Gluconeogenesis; Citrate cycle (TCA cycle); Alanine, aspartate and glutamate metabolism; Arginine and proline metabolism; Pyruvate metabolism; Vitamin B6 metabolism
